vernolate biosynthesis II

Organism: Brassica rapa ssp. Pekinensis
Source: ChinesecabbageCyc enzyme list, placed on PMN pathways by enzyme name (computationally predicted pathway/genome database)

Steps:
1. 1-palmitoyl-2-linoleoyl-phosphatidylcholine + a reduced [NADPH-hemoprotein reductase] + dioxygen => 1-palmitoyl-2-vernoloyl-phosphatidylcholine + an oxidized [NADPH-hemoprotein reductase] + H2O (EC 1.14.14.M33; RXN-11671)
   enzyme: linoleate epoxidase, encoded by BRAA03G031710.3.5C, BRAA10G031680.3.5C, BRAA09G063140.3.5C, BRAA01G031650.3.5C, BRAA08G032090.3.5C, BRAA03G001720.3.5C

Genes (6): BRAA03G031710.3.5C, BRAA10G031680.3.5C, BRAA09G063140.3.5C, BRAA01G031650.3.5C, BRAA08G032090.3.5C, BRAA03G001720.3.5C

Identifier: PWY-7634
Synonyms: vernolic acid biosynthesis II
Pathway class: Vernolate Biosynthesis
Linked pathways: a [glycerolipid]-linoleate -> linoleate biosynthesis I (plants)
Expected taxonomic range: Viridiplantae
Expected taxonomic range: Viridiplantae
References: PMID 8267615, 8489257, 11842164, 9572738

Summary (from the reference record of this pathway):
General Background Vernolate (vernolic acid) is an unusual fatty acid with an 18-carbon chain that contains a cis double bond at position 9 and an epoxy group at positions 12-13. This unusual fatty acid is found in high concentration (from 60 up to 75%) in seed oils of several Asteraceae genera, including Stokesia, Vernonia, and Crepis [PMID 7033990], as well as certain Euphorbiaceae species such as Euphorbia lagascae and Bernardia pulchella. Small amount of vernolate and related epoxy fatty acids are also found in Avena sativa (white oat) [PMID 18707115]. Epoxy fatty acids are valuable products and are widely used as plastisizers. The ability of the epoxy group to crosslink makes vernolate-containing oils useful in adhesives and coating materials such as paint. It can also be used as a precursor of monomeric components of nylon-11 and nylon-12. Several types of enzymes have been reported to catalyze the synthesis of vernolate from linoleate. In Crepis palaestina a fatty acid desaturase-like enzyme is responsible for the epoxidation (see vernolate biosynthesis I) [PMID 9572738]. In the plant Euphorbia lagascae two different enzymes have been described - a peroxygenase that can epoxidize free linoleate to generate vernolate [PMID 8267615, 21784965] (see vernolate biosynthesis III), and a cytochrome P450 enzyme (this pathway). About This Pathway The cytochrome P450 has been reported to act on linoleate bound to phosphatidylcholine [PMID 8489257] as well as on free linoleate [PMID 8267615]. A cDNA encoding the enzyme, CYP726A1, was isolated from Euphorbia lagascae and heterologously expressed in yeast, confirming its proposed activity [PMID 11842164]. Its epoxygenase activity was demonstrated in an in vitro enzyme assay with the labeled substrate sn-1-palmitoyl-sn-2-[1[14C]linoleoyl-phosphatidylcholine. The epoxygenase activity was also demonstrated in an in vivo assay of the transgenic yeast cells when the growth medium was supplied with either linoleate or α-linolenate [PMID 11842164].
